Phosphatidylethanolamine biosynthesis in Desulforamulus putei DSM 12395

Class: Phospholipid metabolism. Proteins placed by automatic annotation (unreviewed entries).

Other members. Genes: SAMN02745133_01478 (A0A1M4XK40)
